MapMan bin: Protein homeostasis > ubiquitin-proteasome system > ubiquitin-fold protein conjugation > ubiquitin conjugation (ubiquitylation) > ubiquitin-fold protein (UBQ)
Species: Avicennia marina
Database: MapMan bin assignment (PLAZA 5.0)
Identifier: 19.2.2.1.1
Parent bin: Protein homeostasis > ubiquitin-proteasome system > ubiquitin-fold protein conjugation > ubiquitin conjugation (ubiquitylation)

Genes assigned to this bin (5):
MSTRG.10393, MSTRG.12959, MSTRG.14419, MSTRG.19297, MSTRG.5731
